Organism: Vibrio anguillarum. Proteins placed by automatic annotation (unreviewed entries).

Sub-pathway: IMP from 5-formamido-1-(5-phospho-D-ribosyl)imidazole-4-carboxamide
Step 1 of 1: IMP cyclohydrolase (EC 3.5.4.10); phosphoribosylaminoimidazolecarboxamide formyltransferase (EC 2.1.2.3). Genes: purH (DYL72_06325, A0A290PR00)
  IMP + H2O = 5-formamido-1-(5-phospho-D-ribosyl)imidazole-4-carboxamide [RHEA:18445]
  (6R)-10-formyltetrahydrofolate + 5-amino-1-(5-phospho-beta-D-ribosyl)imidazole-4-carboxamide = 5-formamido-1-(5-phospho-D-ribosyl)imidazole-4-carboxamide + (6S)-5,6,7,8-tetrahydrofolate [RHEA:22192]

Sub-pathway: N(1)-(5-phospho-D-ribosyl)glycinamide from 5-phospho-alpha-D-ribose 1-diphosphate
Step 1 of 2: amidophosphoribosyltransferase (EC 2.4.2.14). Genes: purF (DYL72_12645, A0A191W2M1)
  5-phospho-beta-D-ribosylamine + L-glutamate + diphosphate = 5-phospho-alpha-D-ribose 1-diphosphate + L-glutamine + H2O [RHEA:14905]
Step 2 of 2: phosphoribosylamine--glycine ligase (EC 6.3.4.13). Genes: purD (DYL72_06330, A0A290PQX7)
  5-phospho-beta-D-ribosylamine + glycine + ATP = N(1)-(5-phospho-beta-D-ribosyl)glycinamide + ADP + phosphate + H(+) [RHEA:17453]

Sub-pathway: N(2)-formyl-N(1)-(5-phospho-D-ribosyl)glycinamide from N(1)-(5-phospho-D-ribosyl)glycinamide (10-formyl THF route)
Step 1 of 1: phosphoribosylglycinamide formyltransferase 1 (EC 2.1.2.2). Genes: purN (DYL72_03845, A0A289GE33)
  N(1)-(5-phospho-beta-D-ribosyl)glycinamide + (6R)-10-formyltetrahydrofolate = N(2)-formyl-N(1)-(5-phospho-beta-D-ribosyl)glycinamide + (6S)-5,6,7,8-tetrahydrofolate + H(+) [RHEA:15053]

Sub-pathway: N(2)-formyl-N(1)-(5-phospho-D-ribosyl)glycinamide from N(1)-(5-phospho-D-ribosyl)glycinamide (formate route)
Step 1 of 1: phosphoribosylglycinamide formyltransferase 2 (EC 6.3.1.21). Genes: purT (DYL72_01250, A0A191W4F7)
  N(1)-(5-phospho-beta-D-ribosyl)glycinamide + formate + ATP = N(2)-formyl-N(1)-(5-phospho-beta-D-ribosyl)glycinamide + ADP + phosphate + H(+) [RHEA:24829]

Sub-pathway: 5-amino-1-(5-phospho-D-ribosyl)imidazole from N(2)-formyl-N(1)-(5-phospho-D-ribosyl)glycinamide
Step 1 of 2: phosphoribosylformylglycinamidine synthase (EC 6.3.5.3). Genes: purL (DYL72_11990, A0A289GAB2)
  N(2)-formyl-N(1)-(5-phospho-beta-D-ribosyl)glycinamide + L-glutamine + ATP + H2O = 2-formamido-N(1)-(5-O-phospho-beta-D-ribosyl)acetamidine + L-glutamate + ADP + phosphate + H(+) [RHEA:17129]
Step 2 of 2: phosphoribosylformylglycinamidine cyclo-ligase (EC 6.3.3.1). Genes: purM (DYL72_03840, A0A1Q1L594)
  2-formamido-N(1)-(5-O-phospho-beta-D-ribosyl)acetamidine + ATP = 5-amino-1-(5-phospho-beta-D-ribosyl)imidazole + ADP + phosphate + H(+) [RHEA:23032]

Sub-pathway: 5-amino-1-(5-phospho-D-ribosyl)imidazole-4-carboxylate from 5-amino-1-(5-phospho-D-ribosyl)imidazole (N5-CAIR route)
Step 1 of 2: 5-(carboxyamino)imidazole ribonucleotide synthase (EC 6.3.4.18). Genes: purK (DYL72_07860, A0A289G8L3)
  5-amino-1-(5-phospho-beta-D-ribosyl)imidazole + hydrogencarbonate + ATP = 5-carboxyamino-1-(5-phospho-D-ribosyl)imidazole + ADP + phosphate + 2 H(+) [RHEA:19317]
Step 2 of 2: 5-(carboxyamino)imidazole ribonucleotide mutase (EC 5.4.99.18). Genes: purE (DYL72_07865, A0A1Q1LCW8)
  5-carboxyamino-1-(5-phospho-D-ribosyl)imidazole + H(+) = 5-amino-1-(5-phospho-D-ribosyl)imidazole-4-carboxylate [RHEA:13193]

Sub-pathway: 5-amino-1-(5-phospho-D-ribosyl)imidazole-4-carboxamide from 5-amino-1-(5-phospho-D-ribosyl)imidazole-4-carboxylate
Step 1 of 2: phosphoribosylaminoimidazolesuccinocarboxamide synthase (EC 6.3.2.6). Genes: purC (DYL72_13715, A0A289GBM4)
  5-amino-1-(5-phospho-D-ribosyl)imidazole-4-carboxylate + L-aspartate + ATP = (2S)-2-[5-amino-1-(5-phospho-beta-D-ribosyl)imidazole-4-carboxamido]succinate + ADP + phosphate + 2 H(+) [RHEA:22628]
Step 2 of 2: adenylosuccinate lyase (EC 4.3.2.2). Genes: DYL72_13790 (A0A289GBL5)
  (2S)-2-[5-amino-1-(5-phospho-beta-D-ribosyl)imidazole-4-carboxamido]succinate = 5-amino-1-(5-phospho-beta-D-ribosyl)imidazole-4-carboxamide + fumarate [RHEA:23920]
  N(6)-(1,2-dicarboxyethyl)-AMP = fumarate + AMP [RHEA:16853]

Sub-pathway: formate from 10-formyl-5,6,7,8-tetrahydrofolate
Step 1 of 1: formyltetrahydrofolate deformylase (EC 3.5.1.10). Genes: purU (DYL72_13190, A0A1Q1I3I1)
  (6R)-10-formyltetrahydrofolate + H2O = (6S)-5,6,7,8-tetrahydrofolate + formate + H(+) [RHEA:19833]

Pathway: IMP biosynthesis via de novo pathway (purine metabolism) in Vibrio anguillarum.
